Pathway: Glycolysis / Gluconeogenesis - Rothia mucilaginosa
KEGG pathway rmu00010
Organism: Rothia mucilaginosa (Prokaryotes > Bacteria > Actinomycetota > Rothia)
Genes are placed on KEGG's reference pathway by orthology. The organism may not use every step.
Class: Metabolism > Carbohydrate metabolism

## Glycolysis (Embden-Meyerhof pathway), glucose => pyruvate (module M00001, complete in this genome)
Step 1: alpha-D-Glucose => alpha-D-Glucose 6-phosphate. Polyphosphate + alpha-D-Glucose <=> Polyphosphate + alpha-D-Glucose 6-phosphate (R02189, EC 2.7.1.63). Catalysed by polyphosphate glucokinase: RMDY18_13280.
Step 2: alpha-D-Glucose 6-phosphate <=> D-Fructose 6-phosphate (R13199, EC 5.3.1.9). Catalysed by glucose-6-phosphate isomerase: RMDY18_05930.
Step 3: D-Fructose 6-phosphate => D-Fructose 1,6-bisphosphate. ATP + D-Fructose 6-phosphate <=> ADP + D-Fructose 1,6-bisphosphate (R00756, EC 2.7.1.11). Catalysed by ATP-dependent phosphofructokinase / diphosphate-dependent phosphofructokinase: RMDY18_04230.
Step 4: D-Fructose 1,6-bisphosphate <=> Glycerone phosphate + D-Glyceraldehyde 3-phosphate (R01068, EC 4.1.2.13). Catalysed by fructose-bisphosphate aldolase, class II: RMDY18_00820.
Step 5: Glycerone phosphate <=> D-Glyceraldehyde 3-phosphate. D-Glyceraldehyde 3-phosphate <=> Glycerone phosphate (R01015, EC 5.3.1.1). Catalysed by triosephosphate isomerase (TIM): RMDY18_11070.
Step 6: D-Glyceraldehyde 3-phosphate <=> 3-Phospho-D-glyceroyl phosphate. D-Glyceraldehyde 3-phosphate + Orthophosphate + NAD+ <=> 3-Phospho-D-glyceroyl phosphate + NADH + H+ (R01061, EC 1.2.1.12). Catalysed by glyceraldehyde 3-phosphate dehydrogenase (phosphorylating): RMDY18_00600, RMDY18_11150.
Step 7: 3-Phospho-D-glyceroyl phosphate <=> 3-Phospho-D-glycerate. ATP + 3-Phospho-D-glycerate <=> ADP + 3-Phospho-D-glyceroyl phosphate (R01512, EC 2.7.2.3). Catalysed by phosphoglycerate kinase: RMDY18_11140.
Step 8: 3-Phospho-D-glycerate <=> 2-Phospho-D-glycerate. 2-Phospho-D-glycerate <=> 3-Phospho-D-glycerate (R01518, EC 5.4.2.11). Catalysed by 2,3-bisphosphoglycerate-dependent phosphoglycerate mutase: RMDY18_17340.
Step 9: 2-Phospho-D-glycerate <=> Phosphoenolpyruvate. 2-Phospho-D-glycerate <=> Phosphoenolpyruvate + H2O (R00658, EC 4.2.1.11). Catalysed by enolase 1/2/3: RMDY18_16380.
Step 10: Phosphoenolpyruvate => Pyruvate. ATP + Pyruvate <=> ADP + Phosphoenolpyruvate (R00200, EC 2.7.1.40). Catalysed by pyruvate kinase: RMDY18_08360.

## Gluconeogenesis, oxaloacetate => fructose-6P (module M00003, complete in this genome)
Step 1: Oxaloacetate => Phosphoenolpyruvate. GTP + Oxaloacetate <=> GDP + Phosphoenolpyruvate + CO2 (R00431, EC 4.1.1.32). Catalysed by phosphoenolpyruvate carboxykinase (GTP): RMDY18_17460. Alternatively: ITP + Oxaloacetate <=> IDP + Phosphoenolpyruvate + CO2 (R00726, EC 4.1.1.32). Catalysed by phosphoenolpyruvate carboxykinase (GTP): RMDY18_17460.
Step 2: Phosphoenolpyruvate <=> 2-Phospho-D-glycerate. Reaction R00658 (RMDY18_16380), as in step 9 of module M00001.
Step 3: 2-Phospho-D-glycerate <=> 3-Phospho-D-glycerate. Reaction R01518 (RMDY18_17340), as in step 8 of module M00001.
Step 4: 3-Phospho-D-glycerate <=> 3-Phospho-D-glyceroyl phosphate. Reaction R01512 (RMDY18_11140), as in step 7 of module M00001.
Step 5: 3-Phospho-D-glyceroyl phosphate <=> D-Glyceraldehyde 3-phosphate. Reaction R01061 (RMDY18_00600, RMDY18_11150), as in step 6 of module M00001.
Step 6: D-Glyceraldehyde 3-phosphate <=> Glycerone phosphate. Reaction R01015 (RMDY18_11070), as in step 5 of module M00001.
Step 7: Glycerone phosphate + D-Glyceraldehyde 3-phosphate <=> D-Fructose 1,6-bisphosphate. Reaction R01068 (RMDY18_00820), as in step 4 of module M00001.
Step 8: D-Fructose 1,6-bisphosphate => D-Fructose 6-phosphate. D-Fructose 1,6-bisphosphate + H2O <=> D-Fructose 6-phosphate + Orthophosphate (R00762, EC 3.1.3.11). Catalysed by fructose-1,6-bisphosphatase II: RMDY18_16120.

## Pyruvate oxidation, pyruvate => acetyl-CoA (module M00307, complete in this genome)
Step 1: Pyruvate + Thiamin diphosphate => 2-(alpha-Hydroxyethyl)thiamine diphosphate. Pyruvate + Thiamin diphosphate <=> 2-(alpha-Hydroxyethyl)thiamine diphosphate + CO2 (R00014, EC 1.2.4.1). Catalysed by pyruvate dehydrogenase E1 component: RMDY18_07900.
Step 2: 2-(alpha-Hydroxyethyl)thiamine diphosphate + Enzyme N6-(lipoyl)lysine <=> [Dihydrolipoyllysine-residue acetyltransferase] S-acetyldihydrolipoyllysine + Thiamin diphosphate (R03270, EC 1.2.4.1). Catalysed by pyruvate dehydrogenase E1 component: RMDY18_07900.
Step 3: [Dihydrolipoyllysine-residue acetyltransferase] S-acetyldihydrolipoyllysine <=> Acetyl-CoA + Enzyme N6-(dihydrolipoyl)lysine. Acetyl-CoA + Enzyme N6-(dihydrolipoyl)lysine <=> CoA + [Dihydrolipoyllysine-residue acetyltransferase] S-acetyldihydrolipoyllysine (R02569, EC 2.3.1.12). Catalysed by pyruvate dehydrogenase E2 component (dihydrolipoyllysine-residue acetyltransferase): RMDY18_07280.
* Alternative to steps 1-3: Pyruvate => Acetyl-CoA. Pyruvate + CoA + NAD+ <=> Acetyl-CoA + CO2 + NADH + H+ (R00209, EC 1.2.1.104). Catalysed by pyruvate dehydrogenase E1 component: RMDY18_07900; dihydrolipoyl dehydrogenase: RMDY18_07290; pyruvate dehydrogenase E2 component (dihydrolipoyllysine-residue acetyltransferase): RMDY18_07280.
Step 4: Enzyme N6-(dihydrolipoyl)lysine <=> Enzyme N6-(lipoyl)lysine. Enzyme N6-(dihydrolipoyl)lysine + NAD+ <=> Enzyme N6-(lipoyl)lysine + NADH + H+ (R07618, EC 1.8.1.4). Catalysed by dihydrolipoyl dehydrogenase: RMDY18_07290.

## Further reactions
* beta-D-Glucose => beta-D-Glucose 6-phosphate. Polyphosphate + beta-D-Glucose <=> Polyphosphate + beta-D-Glucose 6-phosphate (R02187, EC 2.7.1.63). Catalysed by polyphosphate glucokinase: RMDY18_13280.
* alpha-D-Glucose 6-phosphate <=> beta-D-Glucose 6-phosphate (R02739, EC 5.3.1.9). Catalysed by glucose-6-phosphate isomerase: RMDY18_05930.
* alpha-D-Glucose 6-phosphate <=> beta-D-Fructose 6-phosphate (R02740, EC 5.3.1.9). Catalysed by glucose-6-phosphate isomerase: RMDY18_05930.
* D-Fructose 6-phosphate <=> D-Fructose 1,6-bisphosphate. Diphosphate + D-Fructose 6-phosphate <=> Orthophosphate + D-Fructose 1,6-bisphosphate (R00764, EC 2.7.1.90). Catalysed by ATP-dependent phosphofructokinase / diphosphate-dependent phosphofructokinase: RMDY18_04230.
* Acetate => Acetyl-CoA. ATP + Acetate + CoA <=> AMP + Diphosphate + Acetyl-CoA (R00235, EC 6.2.1.1). Catalysed by acetyl-CoA synthetase: RMDY18_18340.
* (S)-Lactate <=> Pyruvate. (S)-Lactate + NAD+ <=> Pyruvate + NADH + H+ (R00703, EC 1.1.1.27). Catalysed by L-lactate dehydrogenase: RMDY18_10640.
* Ethanol <=> Acetaldehyde. Ethanol + NAD+ <=> Acetaldehyde + NADH + H+ (R00754, EC 1.1.1.1). Catalysed by alcohol dehydrogenase, propanol-preferring: RMDY18_08320.
* D-Glucose => alpha-D-Glucose 6-phosphate. Protein N(pi)-phospho-L-histidine + D-Glucose <=> Protein histidine + alpha-D-Glucose 6-phosphate (R02738, EC 2.7.1.199). Catalysed by sugar PTS system EIIA component: RMDY18_00840.
* Salicin => Salicin 6-phosphate. Protein N(pi)-phospho-L-histidine + Salicin <=> Protein histidine + Salicin 6-phosphate (R04394, EC 2.7.1.-). Catalysed by sugar PTS system EIIA component: RMDY18_00840.
* Salicin 6-phosphate => beta-D-Glucose 6-phosphate. Salicin 6-phosphate + H2O <=> Salicyl alcohol + beta-D-Glucose 6-phosphate (R05134, EC 3.2.1.86). Catalysed by 6-phospho-beta-glucosidase: RMDY18_09270.
* Arbutin => Arbutin 6-phosphate. Protein N(pi)-phospho-L-histidine + Arbutin <=> Protein histidine + Arbutin 6-phosphate (R05132, EC 2.7.1.-). Catalysed by sugar PTS system EIIA component: RMDY18_00840.
* Arbutin 6-phosphate => beta-D-Glucose 6-phosphate. Arbutin 6-phosphate + H2O <=> Hydroquinone + beta-D-Glucose 6-phosphate (R05133, EC 3.2.1.86). Catalysed by 6-phospho-beta-glucosidase: RMDY18_09270.

## Modules complete in this genome
* Glycolysis, core module involving three-carbon compounds (M00002)
* Gluconeogenesis, oxaloacetate => fructose-6P (M00003)
* Glycolysis (Embden-Meyerhof pathway), glucose => pyruvate (M00001)
* Pyruvate oxidation, pyruvate => acetyl-CoA (M00307)
